One subsystem of modelc (27410/27410-2020-group-project-group-7_vibrio-natriegens), a genome-scale metabolic model of Vibrio natriegens NBRC 15636 = ATCC 14048 = DSM 759: 13 reactions and 24 genes.
The model file names no subsystems; reactions are grouped by the subsystem or pathway that their identifiers have in BiGG, VMH, KEGG or MetaCyc, so a group may be only a fragment of its pathway.

1. Alanine glyoxylate aminotransferase  irreversible, EC 2.6.1.44
   L-Alanine + Glyoxylate <-> Glycine + Pyruvate  (cytosol)
   Genes: WP_020334368.1

2. Glycine hydroxymethyltransferase, reversible, EC 2.1.2.1
   L-Serine + 5,6,7,8-Tetrahydrofolate <-> Glycine + H2O + 5,10-Methylenetetrahydrofolate  (cytosol)
   Genes: WP_014234563.1 or WP_020333718.1 or WP_020334946.1

3. Glycine C-acetyltransferase, EC 2.3.1.37
   Acetyl-CoA + Glycine <-> L-2-Amino-3-oxobutanoate + Coenzyme A  (cytosol)
   Genes: WP_020333441.1

4. D-serine dehydrogenase
   Nicotinamide adenine dinucleotide phosphate + D-Serine <-> 2-Aminomalonate semialdehyde + H+ + Nicotinamide adenine dinucleotide phosphate - reduced  (cytosol)
   Genes: WP_020335010.1

5. L-serine dehydrogenase, EC 1.1.1.276
   Nicotinamide adenine dinucleotide phosphate + L-Serine <-> 2-Aminomalonate semialdehyde + H+ + Nicotinamide adenine dinucleotide phosphate - reduced  (cytosol)
   Genes: WP_020334192.1 or WP_020335010.1

6. Glycerate kinase, EC 2.7.1.31
   ATP + (R)-Glycerate -> D-Glycerate 2-phosphate + ADP + H+  (cytosol)
   Genes: WP_020333929.1

7. Phosphoglycerate dehydrogenase, EC 1.1.1.95
   3-Phospho-D-glycerate + Nicotinamide adenine dinucleotide -> 3-Phosphohydroxypyruvate + H+ + Nicotinamide adenine dinucleotide - reduced  (cytosol)
   Genes: WP_014233013.1

8. Phosphoserine transaminase, EC 2.6.1.52
   3-Phosphohydroxypyruvate + L-Glutamate -> 2-Oxoglutarate + O-Phospho-L-serine  (cytosol)
   Genes: WP_031779177.1

9. Phosphoserine phosphatase (L-serine), EC 3.1.3.3
   H2O + O-Phospho-L-serine -> Phosphate + L-Serine  (cytosol)
   Genes: WP_014232862.1

10. L-serine deaminase, EC 4.3.1.19
   L-Serine -> Ammonium + Pyruvate  (cytosol)
   Genes: WP_014232352.1 or WP_014233589.1 or WP_020333497.1 or WP_020333560.1 or WP_020335220.1

11. Sarcosine oxidase, EC 1.5.3.1
   H2O + O2 + Sarcosine -> Formaldehyde + Glycine + Hydrogen peroxide  (cytosol)
   Genes: WP_020334812.1 or WP_020335344.1 or (WP_014234561.1 and WP_014234562.1 and WP_020335222.1 and WP_020335223.1)

12. D-serine deaminase, EC 4.3.1.18
   D-Serine -> Ammonium + Pyruvate  (cytosol)
   Genes: WP_020333012.1

13. L-threonine dehydrogenase, EC 1.1.1.103
   Nicotinamide adenine dinucleotide + L-Threonine -> L-2-Amino-3-oxobutanoate + H+ + Nicotinamide adenine dinucleotide - reduced  (cytosol)
   Genes: WP_014234946.1

Subsystem: Glycine and Serine Metabolism